AGORA2 Pseudomonas otitidis LNU E 001: Citric acid cycle
Organism: Pseudomonas otitidis LNU E 001
22 reactions and 19 genes.
Reactions are grouped by the subsystem they have in other AGORA2 strains.

1. aconitase (half-reaction A, Citrate hydro-lyase), EC 4.2.1.3
   Citrate <-> cis-Aconitate + H2O  (cytoplasm)
   Genes: CR65_RS0128085 or (CR65_RS0129250 and (CR65_RS0129250 or CR65_RS0128085))

2. aconitase (half-reaction B, Isocitrate hydro-lyase), EC 4.2.1.3
   cis-Aconitate + H2O <-> Isocitrate  (cytoplasm)
   Genes: CR65_RS0128085 or ((CR65_RS0128085 or CR65_RS0129250) and CR65_RS0129250)

3. isocitrate dehydrogenase NAD irreversible
   Isocitrate + NAD+ -> 2-Oxoglutarate + CO2 + NADH  (cytoplasm)

4. isocitrate dehydrogenase (NADP), EC 1.1.1.42
   Isocitrate + NADP+ <-> 2-Oxoglutarate + CO2 + NADPH  (cytoplasm)

5. 2-oxoglutarate dehydrogenase, EC 1.2.4.2
   2-Oxoglutarate + H+ + Thiamine diphosphate -> 3-Carboxy-1-hydroxypropyl-ThPP + CO2  (cytoplasm)
   Genes: CR65_RS0129125

6. 3-Carboxy-1-hydroxypropyl-ThPP:lipoamide, EC 1.2.4.2
   3-Carboxy-1-hydroxypropyl-ThPP + lipoamide <-> S-Succinyldihydrolipoamide + Thiamine diphosphate  (cytoplasm)
   Genes: CR65_RS0129125

7. Isocitrate lyase, EC 4.1.3.1
   Isocitrate -> glyoxylate + Succinate  (cytoplasm)
   Genes: CR65_RS0107025

8. succinate dehydrogenase, EC 1.3.5.2
   FAD + Succinate <-> FADH2 + Fumarate  (cytoplasm)
   Genes: CR65_RS0129145 or CR65_RS0129140 or (CR65_RS0129135 and CR65_RS0129130 and unknown gene)

9. fumarate reductase, EC 1.3.99.1
   Fumarate + Menaquinol 8 -> Menaquinone 8 + Succinate  (cytoplasm)
   Genes: CR65_RS0129135 or (unknown gene and CR65_RS0129140 and unknown gene and CR65_RS0129145 and unknown genes or (CR65_RS0129130 and CR65_RS0129135)

10. Malate dehydrogenase (menaquinone 8 as acceptor), EC 1.1.5.4
   L-malate + Menaquinone 8 -> Menaquinol 8 + Oxaloacetate  (cytoplasm)
   Genes: CR65_RS0118200 or CR65_RS0109680

11. Oxaloacetate synthase, reversible, EC 2.3.3.1, 2.3.3.3, 4.1.3.7
   Citrate + CoA + H+ <-> Acetyl-CoA + H2O + Oxaloacetate  (cytoplasm)
   Genes: CR65_RS0129150

12. phosphoenolpyruvate carboxykinase, EC 4.1.1.49
   ATP + Oxaloacetate -> ADP + CO2 + Phosphoenolpyruvate  (cytoplasm)
   Genes: CR65_RS0125385

13. succinate dehydrogenase (irreversible), EC 1.3.5.2
   Ubiquinone-8 + Succinate -> Fumarate + Ubiquinol-8  (cytoplasm)
   Genes: CR65_RS0129135 or unknown genes and CR65_RS0129140 and CR65_RS0129145 and unknown gene) or (CR65_RS0129135 and CR65_RS0129130)

14. fumarate reductase, EC 1.3.99.1
   2-Demethylmenaquinol 8 + Fumarate -> 2-Demethylmenaquinone 8 + Succinate  (cytoplasm)
   Genes: CR65_RS0129135 or unknown genes and CR65_RS0129140 and CR65_RS0129145 and unknown gene) or (CR65_RS0129130 and CR65_RS0129135)

15. succinyl-CoA synthetase (ADP-forming), EC 6.2.1.5
   ATP + CoA + Succinate <-> ADP + phosphate + Succinyl-CoA  (cytoplasm)
   Genes: CR65_RS0129110 and CR65_RS0129105

16. succinyl-CoA:enzyme N6-(dihydrolipoyl)lysine S-succinyltransferase, irreversible
   dihydrolipoamide + Succinyl-CoA -> S-Succinyldihydrolipoamide + CoA  (cytoplasm)
   Genes: CR65_RS0129120

17. fumarate reductase, EC 1.3.99.1
   Fumarate + Ubiquinol-8 -> Ubiquinone-8 + Succinate  (cytoplasm)

18. Fumarase, EC 4.2.1.2
   Fumarate + H2O <-> L-malate  (cytoplasm)
   Genes: CR65_RS0116595 or CR65_RS0112415 or CR65_RS0117290

19. (S)-Malate:FAD oxidoreductase, irreversible
   FAD + L-malate -> FADH2 + Oxaloacetate  (cytoplasm)
   Genes: CR65_RS0109680 or CR65_RS0118200

20. Malate dehydrogenase (ubiquinone 8 as acceptor), EC 1.1.5.4
   L-malate + Ubiquinone-8 -> Oxaloacetate + Ubiquinol-8  (cytoplasm)
   Genes: CR65_RS0109680 or CR65_RS0118200

21. malic enzyme (NAD), EC 1.1.1.38
   L-malate + NAD+ -> CO2 + NADH + Pyruvate  (cytoplasm)
   Genes: CR65_RS0109775

22. succinate dehyrdogenase, EC 1.3.99.1
   FADH2 + Ubiquinone-8 <-> FAD + Ubiquinol-8  (cytoplasm)
   Genes: (CR65_RS0129135 and CR65_RS0129130) or CR65_RS0129145 or CR65_RS0129140